Galactose metabolism - Collimonas pratensis
KEGG pathway cpra00052
Organism: Collimonas pratensis (Prokaryotes > Bacteria > Betaproteobacteria > Collimonas)
The steps and any description are KEGG's general ones. This genome's genes are matched to them by orthology.
Class: Metabolism > Carbohydrate metabolism

[Galactonate degradation, De Ley-Doudoroff pathway, galactonate => glycerate-3P (module M00552, complete in this genome)]
Step 1: D-Galactonate => 2-Dehydro-3-deoxy-D-galactonate. D-Galactonate <=> 2-Dehydro-3-deoxy-D-galactonate + H2O (R03033, EC 4.2.1.6). Catalysed by galactonate dehydratase: CPter91_4966.
Step 2: 2-Dehydro-3-deoxy-D-galactonate => 2-Dehydro-3-deoxy-6-phospho-D-galactonate. ATP + 2-Dehydro-3-deoxy-D-galactonate <=> ADP + 2-Dehydro-3-deoxy-6-phospho-D-galactonate (R03387, EC 2.7.1.58). Catalysed by 2-dehydro-3-deoxygalactonokinase: CPter91_4964.
Step 3: 2-Dehydro-3-deoxy-6-phospho-D-galactonate => D-Glyceraldehyde 3-phosphate. 2-Dehydro-3-deoxy-6-phospho-D-galactonate <=> Pyruvate + D-Glyceraldehyde 3-phosphate (R01064, EC 4.1.2.21). Catalysed by 2-dehydro-3-deoxyphosphogalactonate aldolase: CPter91_4965.
Step 4: D-Glyceraldehyde 3-phosphate => 3-Phospho-D-glyceroyl phosphate. D-Glyceraldehyde 3-phosphate + Orthophosphate + NAD+ <=> 3-Phospho-D-glyceroyl phosphate + NADH + H+ (R01061, EC 1.2.1.12). Catalysed by glyceraldehyde 3-phosphate dehydrogenase (phosphorylating): gap (CPter91_1219).
Step 5: 3-Phospho-D-glyceroyl phosphate => 3-Phospho-D-glycerate. ATP + 3-Phospho-D-glycerate <=> ADP + 3-Phospho-D-glyceroyl phosphate (R01512, EC 2.7.2.3). Catalysed by phosphoglycerate kinase: CPter91_4646.

[Galactose degradation, Leloir pathway, galactose => alpha-D-glucose-1P (module M00632, partly present)]
Step 1: D-Galactose <=> alpha-D-Galactose (R10619, EC 5.1.3.3). Catalysed by aldose 1-epimerase: CPter91_1333.
Step 2: alpha-D-Galactose => alpha-D-Galactose 1-phosphate. Reaction R01092. No gene is listed for this step.
Step 3: alpha-D-Galactose 1-phosphate + UDP-glucose <=> UDP-alpha-D-galactose + D-Glucose 1-phosphate. Reaction R00955. No gene is listed for this step.
Step 4: UDP-alpha-D-galactose <=> UDP-glucose. UDP-glucose <=> UDP-alpha-D-galactose (R00291, EC 5.1.3.2). Catalysed by UDP-glucose 4-epimerase: galE (CPter91_2749).

[Further reactions]
* D-Tagatose 6-phosphate <=> D-Tagatose 1,6-bisphosphate. D-Tagatose 6-phosphate + ATP <=> D-Tagatose 1,6-bisphosphate + ADP (R03236, EC 2.7.1.11). Catalysed by ATP-dependent phosphofructokinase / diphosphate-dependent phosphofructokinase: CPter91_3321.
* alpha-D-Glucose <=> alpha-D-Glucose 6-phosphate. ATP + alpha-D-Glucose <=> ADP + alpha-D-Glucose 6-phosphate (R01786, EC 2.7.1.2). Catalysed by glucokinase: glk (CPter91_3528).
* Galactan => D-Galactose. Galactan + H2O <=> D-Galactose + Galactan (R01105, EC 3.2.1.23). Catalysed by beta-galactosidase: bgaA (CPter91_0369), CPter91_1884.
* alpha-D-Galactosyl-(1->3)-1D-myo-inositol <=> D-Galactose + myo-Inositol. alpha-D-Galactosyl-(1->3)-1D-myo-inositol + H2O <=> myo-Inositol + D-Galactose (R01194, EC 3.2.1.22). Catalysed by alpha-galactosidase: CPter91_4517, rafA (CPter91_5272).
* Raffinose => Sucrose. Raffinose + H2O <=> D-Galactose + Sucrose (R01103, EC 3.2.1.22). Catalysed by alpha-galactosidase: CPter91_4517, rafA.
* Sucrose => D-Glucose + D-Fructose. Sucrose + H2O <=> D-Fructose + D-Glucose (R00801, EC 3.2.1.20). Catalysed by alpha-glucosidase: CPter91_0864.
* Melibiose => D-Galactose + D-Glucose. Melibiose + H2O <=> D-Galactose + D-Glucose (R01101, EC 3.2.1.22). Catalysed by alpha-galactosidase: CPter91_4517, rafA.
* Stachyose => D-Galactose + Raffinose. Stachyose + H2O <=> Raffinose + D-Galactose (R03634, EC 3.2.1.22). Catalysed by alpha-galactosidase: CPter91_4517, rafA.
* D-Gal alpha 1->6D-Gal alpha 1->6D-Glucose => Melibiose + D-Galactose. D-Gal alpha 1->6D-Gal alpha 1->6D-Glucose + H2O <=> D-Galactose + Melibiose (R05549, EC 3.2.1.22). Catalysed by alpha-galactosidase: CPter91_4517, rafA.
* D-Glucose 1-phosphate <=> UDP-glucose. UTP + D-Glucose 1-phosphate <=> Diphosphate + UDP-glucose (R00289, EC 2.7.7.9). Catalysed by UTP--glucose-1-phosphate uridylyltransferase: galU (CPter91_3736); UTP---glucose-1-phosphate uridylyltransferase: CPter91_1878.
* D-Glucose 1-phosphate <=> alpha-D-Glucose 6-phosphate (R00959, EC 5.4.2.2). Catalysed by phosphoglucomutase: pgm (CPter91_2223); phosphomannomutase / phosphoglucomutase: CPter91_0953, CPter91_1880.
* 3-beta-D-Galactosyl-sn-glycerol <=> Glycerol + D-Galactose. 3-beta-D-Galactosyl-sn-glycerol + H2O <=> D-Galactose + Glycerol (R01104, EC 3.2.1.22). Catalysed by alpha-galactosidase: CPter91_4517, rafA.
* Epimelibiose <=> D-Mannose + D-Galactose. Epimelibiose + H2O <=> D-Mannose + D-Galactose (R01329, EC 3.2.1.22). Catalysed by alpha-galactosidase: CPter91_4517, rafA.
* Melibiitol <=> D-Sorbitol + D-Galactose. Melibiitol + H2O <=> D-Sorbitol + D-Galactose (R02926, EC 3.2.1.22). Catalysed by alpha-galactosidase: CPter91_4517, rafA.

[Modules complete in this genome]
* Galactonate degradation, De Ley-Doudoroff pathway, galactonate => glycerate-3P (M00552)
